AGORA2 Bacteroides cellulosilyticus ERR2221108: Citric acid cycle
Organism: Bacteroides cellulosilyticus ERR2221108
16 reactions and 18 genes.

- Citrate <=> cis-Aconitate + H2O in the cytosol. aconitase (half-reaction A, Citrate hydro-lyase) (EC 4.2.1.3), encoded by ERR2221108.contigs.RAST.CDS.3195 and unknown gene.
- cis-Aconitate + H2O <=> Isocitrate in the cytosol. aconitase (half-reaction B, Isocitrate hydro-lyase) (EC 4.2.1.3), encoded by unknown gene and ERR2221108.contigs.RAST.CDS.3195.
- Isocitrate + NAD+ <=> 2-Oxoglutarate + CO2 + NADH in the cytosol. isocitrate dehydrogenase NAD (EC 1.1.1.41), no gene assigned.
- Isocitrate + NADP+ <=> 2-Oxoglutarate + CO2 + NADPH in the cytosol. isocitrate dehydrogenase (NADP) (EC 1.1.1.42), no gene assigned.
- CO2 + Reduced ferredoxin + Succinyl-CoA <=> 2-Oxoglutarate + CoA + Oxidized ferredoxin + H+ in the cytosol. 2-oxoglutarate synthase (rev) (EC 1.2.7.3), encoded by (ERR2221108.contigs.RAST.CDS.5549 or ERR2221108.contigs.RAST.CDS.4584) or ERR2221108.contigs.RAST.CDS.5552 or (ERR2221108.contigs.RAST.CDS.4585 or ERR2221108.contigs.RAST.CDS.5551) or ERR2221108.contigs.RAST.CDS.5548.
- Citrate + CoA + H+ <=> Acetyl-CoA + H2O + Oxaloacetate in the cytosol. Oxaloacetate synthase, reversible (EC 2.3.3.1, 2.3.3.3, 4.1.3.7), encoded by ERR2221108.contigs.RAST.CDS.3197.
- L-malate + NAD+ <=> H+ + NADH + Oxaloacetate in the cytosol. Malate Dehydrogenase (EC 1.1.1.299, 1.1.1.37), encoded by ERR2221108.contigs.RAST.CDS.1120 or ERR2221108.contigs.RAST.CDS.3609.
- ATP + Oxaloacetate <=> ADP + CO2 + Phosphoenolpyruvate in the cytosol. phosphoenolpyruvate carboxykinase (EC 4.1.1.49), encoded by ERR2221108.contigs.RAST.CDS.4591.
- FADH2 + Ubiquinone-8 <=> FAD + Ubiquinol-8 in the cytosol. succinate dehyrdogenase (EC 1.3.99.1), encoded by ERR2221108.contigs.RAST.CDS.4728 and ERR2221108.contigs.RAST.CDS.4730.
- Fumarate + Menaquinol 8 => Menaquinone 8 + Succinate in the cytosol. fumarate reductase (EC 1.3.99.1), encoded by ERR2221108.contigs.RAST.CDS.4728 or (ERR2221108.contigs.RAST.CDS.4728 and ERR2221108.contigs.RAST.CDS.4730).
- FAD + Succinate <=> FADH2 + Fumarate in the cytosol. succinate dehydrogenase (EC 1.3.5.2), encoded by ERR2221108.contigs.RAST.CDS.4728 and unknown gene and ERR2221108.contigs.RAST.CDS.4730.
- 2-Demethylmenaquinol 8 + Fumarate => 2-Demethylmenaquinone 8 + Succinate in the cytosol. fumarate reductase (EC 1.3.99.1), encoded by ERR2221108.contigs.RAST.CDS.4728 or (ERR2221108.contigs.RAST.CDS.4728 and ERR2221108.contigs.RAST.CDS.4730).
- Ubiquinone-8 + Succinate => Fumarate + Ubiquinol-8 in the cytosol. succinate dehydrogenase (irreversible) (EC 1.3.5.2), encoded by ERR2221108.contigs.RAST.CDS.4728 or (ERR2221108.contigs.RAST.CDS.4728 and ERR2221108.contigs.RAST.CDS.4730).
- Fumarate + Ubiquinol-8 => Ubiquinone-8 + Succinate in the cytosol. fumarate reductase (EC 1.3.99.1), no gene assigned.
- ATP + CoA + Succinate <=> ADP + phosphate + Succinyl-CoA in the cytosol. succinyl-CoA synthetase (ADP-forming) (EC 6.2.1.5), encoded by ERR2221108.contigs.RAST.CDS.588 and ERR2221108.contigs.RAST.CDS.589.
- Fumarate + H2O <=> L-malate in the cytosol. Fumarase (EC 4.2.1.2), encoded by (ERR2221108.contigs.RAST.CDS.3584 or ERR2221108.contigs.RAST.CDS.3583) or ERR2221108.contigs.RAST.CDS.2680.

Genes: ERR2221108.contigs.RAST.CDS.3195, ERR2221108.contigs.RAST.CDS.4728, ERR2221108.contigs.RAST.CDS.4730, ERR2221108.contigs.RAST.CDS.3584, ERR2221108.contigs.RAST.CDS.3583, ERR2221108.contigs.RAST.CDS.2680, ERR2221108.contigs.RAST.CDS.1120, ERR2221108.contigs.RAST.CDS.3609, ERR2221108.contigs.RAST.CDS.3197, ERR2221108.contigs.RAST.CDS.5549, ERR2221108.contigs.RAST.CDS.4584, ERR2221108.contigs.RAST.CDS.5552, ERR2221108.contigs.RAST.CDS.4585, ERR2221108.contigs.RAST.CDS.5551, ERR2221108.contigs.RAST.CDS.5548, ERR2221108.contigs.RAST.CDS.4591, ERR2221108.contigs.RAST.CDS.588, ERR2221108.contigs.RAST.CDS.589